AGORA2 Bacteroides stercoris ERR2230142: Nucleotide salvage pathway
Organism: Bacteroides stercoris ERR2230142
4 reactions and 3 genes.

- Adenine + 5-Phospho-alpha-D-ribose 1-diphosphate -> AMP + Diphosphate in the cytosol. Adenine Phosphoribosyltransferase (EC 2.4.2.7, 2.4.2.8), encoded by ERR2230142.contigs.RAST.CDS.2043.
- Guanine + 5-Phospho-alpha-D-ribose 1-diphosphate -> GMP + Diphosphate in the cytosol. Guanine Phosphoribosyltransferase (EC 2.4.2.22, 2.4.2.7, 2.4.2.8), encoded by ERR2230142.contigs.RAST.CDS.3247.
- Hypoxanthine + 5-Phospho-alpha-D-ribose 1-diphosphate -> IMP + Diphosphate in the cytosol. Hypoxanthine Phosphoribosyltransferase (Hypoxanthine) (EC 2.4.2.8), encoded by ERR2230142.contigs.RAST.CDS.3247.
- 5-Phospho-alpha-D-ribose 1-diphosphate + uracil -> Diphosphate + UMP in the cytosol. uracil phosphoribosyltransferase (EC 2.4.2.9), encoded by ERR2230142.contigs.RAST.CDS.3352 and unknown gene.